Gluconeogenesis in Fusarium ambrosium

Class: Carbohydrate biosynthesis. Proteins placed by automatic annotation (unreviewed entries).

Member: triose-phosphate isomerase (EC 5.3.1.1). Genes: CDV31_016760 (A0A428S2E3), CDV31_011223 (A0A428TIA3)
  D-glyceraldehyde 3-phosphate = dihydroxyacetone phosphate [RHEA:18585]
Member: phosphoenolpyruvate carboxykinase (ATP) (EC 4.1.1.49). Genes: CDV31_016525 (A0A428S7A6)
  oxaloacetate + ATP = phosphoenolpyruvate + ADP + CO2 [RHEA:18617]
Member: pyruvate carboxylase (EC 6.4.1.1). Genes: CDV31_000186 (A0A428V2M8)
  hydrogencarbonate + pyruvate + ATP = oxaloacetate + ADP + phosphate + H(+) [RHEA:20844]
